XMP biosynthesis via de novo pathway in Halorubrum salinarum

Class: Purine metabolism. Proteins placed by automatic annotation (unreviewed entries).

Sub-pathway: XMP from IMP
Step 1 of 1: IMP dehydrogenase (EC 1.1.1.205). Genes: guaB (HPS36_01115, A0A7D4BA30)
  IMP + NAD(+) + H2O = XMP + NADH + H(+) [RHEA:11708]
